BATF: predicted functional interactions
Reactome functional interaction network. Organism: Homo sapiens.

- BATF has a predicted functional interaction (classifier score) with ATF4 (0.89), ATF5 (0.94), CEBPE (0.88), CEBPG (0.92), DBP (0.89), HLF (0.89), IRF4 (0.92), JUN (0.91), JUND (0.91), NFE2L1 (0.90), RNASEH2A (0.95).